Organism: Paracoccus gahaiensis. Proteins placed by automatic annotation (unreviewed entries).

Member: glycerol-3-phosphate dehydrogenase [NAD(P)(+)] (EC 1.1.1.94); glycerol-3-phosphate dehydrogenase (NAD(+)) (EC 1.1.1.8). Genes: gpsA (FA743_14985, A0A4U0R679)
  sn-glycerol 3-phosphate + NAD(+) = dihydroxyacetone phosphate + NADH + H(+) [RHEA:11092]
  sn-glycerol 3-phosphate + NADP(+) = dihydroxyacetone phosphate + NADPH + H(+) [RHEA:11096]

Pathway: glycerophospholipid metabolism (membrane lipid metabolism) in Paracoccus gahaiensis.
